Organism: Mycobacterium uberis. Proteins placed by automatic annotation (unreviewed entries).

Sub-pathway: L-valine from pyruvate
Step 1 of 4: acetolactate synthase (EC 2.2.1.6). Genes: MUBE_09255 (A0A3E1HFU2), MUBE_09250 (A0A3E1HFU7), MUBE_03690 (A0A3E1HJE9)
  2 pyruvate + H(+) = (2S)-2-acetolactate + CO2 [RHEA:25249]
Step 2 of 4: ketol-acid reductoisomerase (NADP(+)) (EC 1.1.1.86); ketol-acid reductoisomerase [NAD(P)(+)] (EC 1.1.1.383). Genes: ilvC (MUBE_09260, A0A3E1HFS1)
  (2R)-2,3-dihydroxy-3-methylbutanoate + NADP(+) = (2S)-2-acetolactate + NADPH + H(+) [RHEA:22068]
  (2R,3R)-2,3-dihydroxy-3-methylpentanoate + NADP(+) = (S)-2-ethyl-2-hydroxy-3-oxobutanoate + NADPH + H(+) [RHEA:13493]
Step 3 of 4: dihydroxy-acid dehydratase (EC 4.2.1.9). Genes: ilvD (MUBE_06250, A0A3E1HHW1)
  (2R,3R)-2,3-dihydroxy-3-methylpentanoate = (S)-3-methyl-2-oxopentanoate + H2O [RHEA:27694]
  (2R)-2,3-dihydroxy-3-methylbutanoate = 3-methyl-2-oxobutanoate + H2O [RHEA:24809]
Step 4 of 4: branched-chain-amino-acid transaminase (EC 2.6.1.42). Genes: MUBE_11725 (A0A3E1HEC6)
  L-valine + 2-oxoglutarate = 3-methyl-2-oxobutanoate + L-glutamate [RHEA:24813]
  L-isoleucine + 2-oxoglutarate = (S)-3-methyl-2-oxopentanoate + L-glutamate [RHEA:24801]
  L-leucine + 2-oxoglutarate = 4-methyl-2-oxopentanoate + L-glutamate [RHEA:18321]

Pathway: L-valine biosynthesis (amino-acid biosynthesis) in Mycobacterium uberis.
